Siroheme biosynthesis in Fusarium floridanum

Class: Porphyrin-containing compound metabolism. Proteins placed by automatic annotation (unreviewed entries).

Sub-pathway: sirohydrochlorin from precorrin-2
Step 1 of 1: precorrin-2 dehydrogenase (EC 1.3.1.76). Genes: CEP51_009863 (A0A428RG86)
  precorrin-2 + NAD(+) = sirohydrochlorin + NADH + 2 H(+) [RHEA:15613]
